Glycine, serine and threonine metabolism in Pseudovibrio sp. (strain FO-BEG1)
Subsystem of Path2Models BMID000000140800, a genome-scale metabolic model of Pseudovibrio sp. (strain FO-BEG1). It holds 34 reactions and 52 genes.
The model assigns no subsystems; reactions are grouped by the KEGG pathway of their KEGG reaction, so a group may be only a fragment of its pathway. Arrows are two-way because the pipeline did not curate directions.

reaction | equation | compartment | EC | gene rule | PMID
MNXR861_i: ATP:L-aspartate 4-phosphotransferase | ATP + L-aspartate(1-) <=> 4-phosphonato-L-aspartic acid(2-) + ADP | intracellular | 2.7.2.4 | PSE_0010 | -
MNXR832_i: L-Aspartate-4-semialdehyde:NADP+ oxidoreductase (phosphorylating) | H(+) + 4-phosphonato-L-aspartic acid(2-) + NADPH <=> L-aspartate 4-semialdehyde + NADP(+) + phosphate | intracellular | 1.2.1.11 | PSE_4900 | -
MNXR3044_i: L-Homoserine:NAD+ oxidoreductase | H(+) + NADH(2-) + L-aspartate 4-semialdehyde <=> L-homoserine zwitterion + NAD(+) | intracellular | 1.1.1.3 | PSE_3533 | -
MNXR3047_i: ATP:L-homoserine O-phosphotransferase | H(+) + O-phosphonato-L-homoserine(2-) + ADP <=> ATP + L-homoserine zwitterion | intracellular | 2.7.1.39 | PSE_1572 | -
MNXR3045_i: L-homoserine:NADP+ oxidoreductase | H(+) + L-aspartate 4-semialdehyde + NADPH <=> L-homoserine zwitterion + NADP(+) | intracellular | 1.1.1.3 | PSE_3533 | -
MNXR947_i: p-Cumic alcohol:NADP+ oxidoreductase | H2O + betaine aldehyde + NADP(+) <=> 2 H(+) + betaine + NADPH | intracellular | 1.2.1.8 | PSE_0427 | -
MNXR946_i: p-cumic alcohol:NAD+ oxidoreductase | H2O + betaine aldehyde + NAD(+) <=> 2 H(+) + NADH(2-) + betaine | intracellular | 1.2.1.3, 1.2.1.8 | PSE_0427 | -
MNXR949_i: Trimethylaminoacetate:L-homosysteine S-methyltransferase | homocysteine zwitterion + betaine <=> N,N-dimethylglycine zwitterion + L-methionine zwitterion | intracellular | 2.1.1.5 | PSE_4314 | -
MNXR59267_i: N,N-dimethylglycine:electron-transfer flavoprotein oxidoreductase (demethylating) | H2O + Electron-transferring flavoprotein + N,N-dimethylglycine zwitterion <=> a reduced electron-transfer flavoprotein + sarcosine + formaldehyde | intracellular | 1.5.8.4 | PSE_p0029 | -
MNXR59169_i: sarcosine:electron-transfer flavoprotein oxidoreductase (demethylating) | H2O + Electron-transferring flavoprotein + sarcosine <=> a reduced electron-transfer flavoprotein + glycine + formaldehyde | intracellular | 1.5.8.3 | PSE_1845 or PSE_1846 or PSE_1847 or PSE_1848 or PSE_2957 or PSE_2958 or PSE_2959 or PSE_2960 or PSE_p0330 | -
MNXR4772_i: sarcosine:oxygen oxidoreductase (demethylating) | H2O + sarcosine + dioxygen <=> hydrogen peroxide + glycine + formaldehyde | intracellular | 1.5.3.1 | PSE_1845 or PSE_1846 or PSE_1847 or PSE_1848 or PSE_2957 or PSE_2958 or PSE_2959 or PSE_2960 or PSE_p0330 | -
MNXR5056_i: L-Allothreonine acetaldehyde-lyase | glycine + acetaldehyde <=> L-allothreonine zwitterion | intracellular | 4.1.2.48, 4.1.2.49, 4.1.2.5 | PSE_4783 | -
MNXR2619_i: 5,10-Methylenetetrahydrofolate:glycine hydroxymethyltransferase | (6R)-5,10-methylenetetrahydrofolate + H2O + glycine <=> L-serine + (6S)-5,6,7,8-tetrahydrofolate | intracellular | 2.1.2.1 | PSE_3588 or PSE_4842 or PSE_1575 | -
MNXR4486_i: O-phospho-L-serine phosphohydrolase | H2O + O-phospho-L-serine <=> L-serine + phosphate | intracellular | 3.1.3.2, 3.1.3.26, 3.1.3.3, 3.1.3.8 | PSE_4227 | -
MNXR4812_i: L-serine ammonia-lyase | NH4(+) + pyruvate <=> L-serine | intracellular | 4.2.1.13, 4.3.1.15, 4.3.1.17, 4.3.1.19 | PSE_0091 or PSE_1898 or PSE_2839 or PSE_1254 or PSE_1840 or PSE_3598 or PSE_4131 or PSE_4894 or PSE_p0290 | -
MNXR58187_i: CDP-diacylglycerol:L-serine 3-phosphatidyltransferase | H(+) + CMP + 3-sn-phosphatidyl-L-serine <=> a CDP-diacylglycerol + L-serine | intracellular | 2.7.8.8 | PSE_2670 | -
MNXR5139_i: L-serine hydro-lyase [adding 1-C-(indol-3-yl)glycerol 3-phosphate; L-tryptophan and glyceraldehyde-3-phosphate-forming] | H2O + D-glyceraldehyde 3-phosphate + L-tryptophan zwitterion <=> L-serine + (1S,2R)-1-C-(indol-3-yl)glycerol 3-phosphate(2-) | intracellular | 4.2.1.20 | PSE_0327 or PSE_0341 or PSE_2644 | -
MNXR5465_i: L-Serine:glyoxylate aminotransferase | L-serine + glyoxylate <=> glycine + 3-hydroxypyruvate | intracellular | 2.6.1.45 | PSE_3588 or PSE_4842 | -
MNXR5055_i: L-threonine acetaldehyde-lyase (glycine-forming) | glycine + acetaldehyde <=> L-threonine zwitterion | intracellular | 4.1.2.48, 4.1.2.5 | PSE_4783 | -
MNXR5058_i: L-threonine ammonia-lyase (2-oxobutanoate-forming) | NH4(+) + 2-oxobutanoate <=> L-threonine zwitterion | intracellular | 4.3.1.19 | PSE_1254 or PSE_1840 or PSE_3598 or PSE_4131 or PSE_4894 or PSE_p0290 | -
MNXR5064_i: O-phospho-L-homoserine phosphate-lyase (adding water;L-threonine-forming) | O-phosphonato-L-homoserine(2-) + H2O <=> L-threonine zwitterion + phosphate | intracellular | 4.2.3.1, 4.2.99.2 | PSE_1564 | -
MNXR55549_i: glycine:lipoylprotein oxidoreductase (decarboxylating and acceptor-aminomethylating) | CO(2) + S(8)-aminomethyldihydrolipoylprotein <=> glycine + lipoylprotein | intracellular | 1.4.4.2 | PSE_1577 or PSE_1578 | -
MNXR628_i: succinyl-CoA:glycine C-succinyltransferase (decarboxylating) | H(+) + glycine + succinyl-CoA(5-) <=> CoA + CO(2) + 5-aminolevulinate | intracellular | 2.3.1.37 | PSE_1769 | -
MNXR2572_i: dihydrolipoylprotein:NAD+ oxidoreductase | H(+) + NADH(2-) + lipoylprotein <=> dihydrolipoylprotein + NAD(+) | intracellular | 1.8.1.4 | PSE_0619 or PSE_3292 | -
MNXR55550_i: S-aminomethyldihydrolipoylprotein:(6S)-tetrahydrofolate aminomethyltransferase (ammonia-forming) | NH4(+) + dihydrolipoylprotein + (6R)-5,10-methylenetetrahydrofolate <=> (6S)-5,6,7,8-tetrahydrofolate + S(8)-aminomethyldihydrolipoylprotein | intracellular | 2.1.2.10 | PSE_1575 or PSE_3588 or PSE_4842 | -
MNXR4184_i: 3-Phospho-D-glycerate:NAD+ 2-oxidoreductase | H(+) + NADH(2-) + 3-phospho-hydroxypyruvate <=> 3-phospho-D-glycerate + NAD(+) | intracellular | 1.1.1.95 | PSE_3911 or PSE_4670 | -
MNXR4195_i: 2-Phospho-D-glycerate 2,3-phosphomutase | 3-phospho-D-glycerate <=> 2-phospho-D-glycerate | intracellular | 5.4.2.1, 5.4.2.4 | PSE_0520 or PSE_1644 or PSE_2127 or PSE_2273 or PSE_4235 | -
MNXR2769_i: D-Glycerate:NAD+ 2-oxidoreductase | H(+) + NADH(2-) + 3-hydroxypyruvate <=> D-glycerate + NAD(+) | intracellular | 1.1.1.26, 1.1.1.29, 1.1.1.79, 1.1.1.81 | PSE_0806 or PSE_1068 | -
MNXR3016_i: D-Glycerate:NADP+ 2-oxidoreductase | H(+) + 3-hydroxypyruvate + NADPH <=> D-glycerate + NADP(+) | intracellular | 1.1.1.79, 1.1.1.81, 1.1.1.92 | PSE_0806 or PSE_1068 | -
MNXR18214_i: R08558 | H(+) + betaine aldehyde + NADPH <=> NADP(+) + choline | intracellular | 1.1.1.-, 1.1.1.1 | PSE_0428 | -
MNXR56289_i: choline:acceptor 1-oxidoreductase | choline + an oxidized electron acceptor <=> AH2 + betaine aldehyde | intracellular | 1.1.99.1 | PSE_0428 | -
MNXR1151_i: R08557 | H(+) + NADH(2-) + betaine aldehyde <=> NAD(+) + choline | intracellular | 1.1.1.-, 1.1.1.1, 1.1.99.1 | PSE_0428 | -
MNXR32268_i: 3-Phosphoserine:2-oxoglutarate aminotransferase | 2-oxoglutarate + O-phospho-L-serine <=> 3-phospho-hydroxypyruvate + L-glutamate | intracellular | 2.6.1.52 | PSE_4671 | -
MNXR314_i: aminoacetone:oxygen oxidoreductase(deaminating) | NH4(+) + hydrogen peroxide + methylglyoxal <=> ammonioacetone + H2O + dioxygen | intracellular | 1.4.3.21, 1.4.3.4 | PSE_p0337 | -